Protein modification > lipidation > Cys-linked S-acylation > protein S-acyltransferase
Spirodela polyrhiza, MapMan bin assignment (PLAZA 5.0)

Identifier: 18.3.3.1
Parent bin: Protein modification > lipidation > Cys-linked S-acylation

Genes assigned to this bin (2):
- Spipo31G0010300
- Spipo3G0108200
